Cytoskeleton organisation > microtubular network > microtubule Tubulin heterodimer formation > Augmin gamma-Tubulin Ring Complex recruiting complex
Trifolium pratense, MapMan bin assignment (PLAZA 5.0)

Identifier: 20.1.2.2
Parent bin: Cytoskeleton organisation > microtubular network > microtubule Tubulin heterodimer formation
Child terms with annotated genes: Cytoskeleton organisation > microtubular network > microtubule Tubulin heterodimer formation > Augmin gamma-Tubulin Ring Complex recruiting complex > component AUG1 (2); Cytoskeleton organisation > microtubular network > microtubule Tubulin heterodimer formation > Augmin gamma-Tubulin Ring Complex recruiting complex > accessory component GIP1 (2); Cytoskeleton organisation > microtubular network > microtubule Tubulin heterodimer formation > Augmin gamma-Tubulin Ring Complex recruiting complex > component AUG2 (1); Cytoskeleton organisation > microtubular network > microtubule Tubulin heterodimer formation > Augmin gamma-Tubulin Ring Complex recruiting complex > component AUG3 (1); Cytoskeleton organisation > microtubular network > microtubule Tubulin heterodimer formation > Augmin gamma-Tubulin Ring Complex recruiting complex > component AUG4 (3); Cytoskeleton organisation > microtubular network > microtubule Tubulin heterodimer formation > Augmin gamma-Tubulin Ring Complex recruiting complex > component AUG5 (1); Cytoskeleton organisation > microtubular network > microtubule Tubulin heterodimer formation > Augmin gamma-Tubulin Ring Complex recruiting complex > component AUG6 (1); Cytoskeleton organisation > microtubular network > microtubule Tubulin heterodimer formation > Augmin gamma-Tubulin Ring Complex recruiting complex > component AUG7 (3); Cytoskeleton organisation > microtubular network > microtubule Tubulin heterodimer formation > Augmin gamma-Tubulin Ring Complex recruiting complex > component AUG8 (1); Cytoskeleton organisation > microtubular network > microtubule Tubulin heterodimer formation > Augmin gamma-Tubulin Ring Complex recruiting complex > accessory component EDE1 (1)

Cytoskeleton organisation > microtubular network > microtubule Tubulin heterodimer formation > Augmin gamma-Tubulin Ring Complex recruiting complex > component AUG1 (2):
TPR.G15791, TPR.G5939

Cytoskeleton organisation > microtubular network > microtubule Tubulin heterodimer formation > Augmin gamma-Tubulin Ring Complex recruiting complex > accessory component GIP1 (2):
TPR.G12609, TPR.G16719

Cytoskeleton organisation > microtubular network > microtubule Tubulin heterodimer formation > Augmin gamma-Tubulin Ring Complex recruiting complex > component AUG2 (1):
TPR.G29891

Cytoskeleton organisation > microtubular network > microtubule Tubulin heterodimer formation > Augmin gamma-Tubulin Ring Complex recruiting complex > component AUG3 (1):
- TPR.G29775

Cytoskeleton organisation > microtubular network > microtubule Tubulin heterodimer formation > Augmin gamma-Tubulin Ring Complex recruiting complex > component AUG4 (3):
- TPR.G33802
- TPR.G5733
- TPR.G5778

Cytoskeleton organisation > microtubular network > microtubule Tubulin heterodimer formation > Augmin gamma-Tubulin Ring Complex recruiting complex > component AUG5 (1):
- TPR.G23393

Cytoskeleton organisation > microtubular network > microtubule Tubulin heterodimer formation > Augmin gamma-Tubulin Ring Complex recruiting complex > component AUG6 (1):
- TPR.G36528

Cytoskeleton organisation > microtubular network > microtubule Tubulin heterodimer formation > Augmin gamma-Tubulin Ring Complex recruiting complex > component AUG7 (3):
- TPR.G14295
- TPR.G40218
- TPR.G9231

Cytoskeleton organisation > microtubular network > microtubule Tubulin heterodimer formation > Augmin gamma-Tubulin Ring Complex recruiting complex > component AUG8 (1):
TPR.G24839

Cytoskeleton organisation > microtubular network > microtubule Tubulin heterodimer formation > Augmin gamma-Tubulin Ring Complex recruiting complex > accessory component EDE1 (1):
TPR.G10485
